L-homocysteine biosynthesis in Rhodopirellula islandica

Class: Amino-acid biosynthesis. Proteins placed by automatic annotation (unreviewed entries).

Sub-pathway: L-homocysteine from S-adenosyl-L-homocysteine
Step 1 of 1: adenosylhomocysteinase (EC 3.13.2.1). Genes: ahcY (RISK_001550, A0A0J1ELC6)
  S-adenosyl-L-homocysteine + H2O = L-homocysteine + adenosine [RHEA:21708]
